# Prupe.4G123700 targets

Organism: Prunus persica
Source: PlantRegMap
Method: promoter scan with the factor's binding motif, no further support

Genes with the motif in their promoter (359):
Prupe.8G170700, Prupe.8G072300, Prupe.1G336200, Prupe.1G325900, Prupe.6G230300, Prupe.5G082600, Prupe.1G120600, Prupe.1G178500, Prupe.1G432400, Prupe.7G053500, Prupe.4G264600, Prupe.3G030100, Prupe.5G189700, Prupe.8G020400, Prupe.6G063600, Prupe.5G119900, Prupe.4G034900, Prupe.7G223800, Prupe.8G032600, Prupe.1G031600, Prupe.6G178200, Prupe.2G131500, Prupe.4G261700, Prupe.4G056900, Prupe.1G396100,
Prupe.2G141600, Prupe.1G367100, Prupe.8G195700, Prupe.3G118700, Prupe.3G190300, Prupe.1G143900, Prupe.4G135000, Prupe.5G082700, Prupe.1G105400, Prupe.1G350700, Prupe.6G061300, Prupe.4G118400, Prupe.5G069100, Prupe.7G086200, Prupe.6G303800, Prupe.4G045100, Prupe.1G120100, Prupe.6G198600, Prupe.3G098100, Prupe.8G108700, Prupe.7G253700, Prupe.3G140100, Prupe.8G093500, Prupe.7G083400, Prupe.1G047000,
Prupe.4G027900, Prupe.2G065200, Prupe.4G004700, Prupe.3G236200, Prupe.3G070100, Prupe.1G068700, Prupe.7G238100, Prupe.2G177700, Prupe.6G225700, Prupe.3G129900, Prupe.6G014000, Prupe.6G356100, Prupe.5G194100, Prupe.8G252000, Prupe.2G068800, Prupe.1G352000, Prupe.6G028800, Prupe.5G186100, Prupe.4G140200, Prupe.2G118800, Prupe.5G154800, Prupe.2G037700, Prupe.4G111000, Prupe.2G138800, Prupe.3G045600,
Prupe.1G121500, Prupe.1G449800, Prupe.2G069700, Prupe.2G137900, Prupe.8G014600, Prupe.6G296200, Prupe.1G256800, Prupe.8G186900, Prupe.2G264200, Prupe.6G084100, Prupe.7G161900, Prupe.2G021700, Prupe.2G257300, Prupe.5G127500, Prupe.5G164700, Prupe.1G380700, Prupe.7G176800, Prupe.5G151500, Prupe.1G105500, Prupe.7G107300, Prupe.2G041700, Prupe.2G288900, Prupe.1G408500, Prupe.4G006800, Prupe.2G083400,
Prupe.3G032500, Prupe.5G236400, Prupe.1G467000, Prupe.7G208700, Prupe.1G300300, Prupe.1G134700, Prupe.1G056000, Prupe.5G018700, Prupe.6G090000, Prupe.3G248800, Prupe.3G119300, Prupe.5G178500, Prupe.6G209700, Prupe.5G098400, Prupe.2G042800, Prupe.2G141500, Prupe.5G230300, Prupe.6G285500, Prupe.1G363800, Prupe.1G129200, Prupe.1G213800, Prupe.5G218300, Prupe.1G081100, Prupe.1G383400, Prupe.3G098900,
Prupe.7G151900, Prupe.3G023600, Prupe.6G280000, Prupe.4G011400, Prupe.4G091800, Prupe.7G182600, Prupe.4G172800, Prupe.5G136400, Prupe.1G215600, Prupe.4G023600, Prupe.7G106400, Prupe.3G158400, Prupe.3G040100, Prupe.6G292000, Prupe.7G129000, Prupe.4G138400, Prupe.6G144600, Prupe.1G022200, Prupe.2G141400, Prupe.4G234800, Prupe.1G082200, Prupe.8G095300, Prupe.6G276400, Prupe.3G088300, Prupe.5G182800,
Prupe.1G499400, Prupe.8G256300, Prupe.6G347300, Prupe.2G240200, Prupe.2G126300, Prupe.1G243800, Prupe.5G029000, Prupe.3G173700, Prupe.1G016400, Prupe.1G402300, Prupe.2G006800, Prupe.3G003100, Prupe.3G174000, Prupe.6G102100, Prupe.4G261800, Prupe.3G099900, Prupe.3G201800, Prupe.6G028900, Prupe.2G137800, Prupe.1G104100, Prupe.1G377600, Prupe.5G159300, Prupe.6G039300, Prupe.1G091800, Prupe.2G178700,
Prupe.5G032600, Prupe.8G135300, Prupe.8G081000, Prupe.4G209800, Prupe.7G079700, Prupe.4G218800, Prupe.4G084800, Prupe.4G222200, Prupe.5G153300, Prupe.1G016700, Prupe.4G251300, Prupe.4G079300, Prupe.6G072400, Prupe.3G104900, Prupe.1G485500, Prupe.2G297400, Prupe.1G031000, Prupe.7G257700, Prupe.3G146200, Prupe.1G202500, Prupe.5G207900, Prupe.7G242500, Prupe.4G233300, Prupe.1G432600, Prupe.3G057700,
Prupe.4G085000, Prupe.1G049400, Prupe.5G226800, Prupe.6G329000, Prupe.1G056100, Prupe.2G048200, Prupe.3G104700, Prupe.2G064800, Prupe.8G013500, Prupe.1G176300, Prupe.7G211900, Prupe.8G013800, Prupe.1G070700, Prupe.2G296600, Prupe.6G081500, Prupe.8G061500, Prupe.1G183700, Prupe.8G096600, Prupe.1G210700, Prupe.5G226700, Prupe.1G103900, Prupe.6G190900, Prupe.8G165500, Prupe.3G035800, Prupe.8G252900,
Prupe.7G139700, Prupe.5G235600, Prupe.7G197800, Prupe.7G228000, Prupe.2G097700, Prupe.6G200400, Prupe.7G054100, Prupe.1G400200, Prupe.1G175100, Prupe.5G080800, Prupe.3G192600, Prupe.7G194200, Prupe.3G191600, Prupe.4G265000, Prupe.3G057600, Prupe.6G177100, Prupe.4G005500, Prupe.8G138300, Prupe.1G300400, Prupe.6G130900, Prupe.3G171100, Prupe.6G159700, Prupe.1G004300, Prupe.2G161700, Prupe.2G293800,
Prupe.2G217600, Prupe.5G244200, Prupe.6G223300, Prupe.8G076000, Prupe.1G390500, Prupe.8G027500, Prupe.7G032700, Prupe.7G152300, Prupe.1G512700, Prupe.2G023600, Prupe.2G224800, Prupe.5G129000, Prupe.1G375200, Prupe.5G061200, Prupe.2G228500, Prupe.7G153000, Prupe.7G211800, Prupe.1G442300, Prupe.1G003500, Prupe.2G258300, Prupe.7G259600, Prupe.3G098700, Prupe.3G308200, Prupe.1G414300, Prupe.6G157600,
Prupe.8G068600, Prupe.3G060600, Prupe.2G139300, Prupe.5G141000, Prupe.1G346100, Prupe.2G115000, Prupe.3G173800, Prupe.7G120400, Prupe.2G066800, Prupe.6G133000, Prupe.7G202400, Prupe.2G135100, Prupe.8G030300, Prupe.1G587900, Prupe.1G388600, Prupe.8G093600, Prupe.2G146800, Prupe.1G328600, Prupe.8G080300, Prupe.1G408600, Prupe.1G370200, Prupe.7G220300, Prupe.1G065600, Prupe.6G278200, Prupe.8G124400,
Prupe.3G010000, Prupe.1G004100, Prupe.8G195600, Prupe.2G158300, Prupe.6G261400, Prupe.7G201500, Prupe.4G262200, Prupe.5G135900, Prupe.8G073600, Prupe.5G169900, Prupe.1G004400, Prupe.4G032000, Prupe.7G120200, Prupe.1G414900, Prupe.2G235800, Prupe.6G125400, Prupe.7G110300, Prupe.4G045700, Prupe.8G252500, Prupe.1G268900, Prupe.1G259700, Prupe.4G025900, Prupe.2G195800, Prupe.4G142400, Prupe.4G178400,
Prupe.6G205400, Prupe.5G232100, Prupe.3G223100, Prupe.6G211400, Prupe.8G064600, Prupe.1G450800, Prupe.7G019800, Prupe.8G028300, Prupe.1G404900, Prupe.1G204500, Prupe.2G123600, Prupe.8G014900, Prupe.1G498200, Prupe.4G031400, Prupe.3G017900, Prupe.1G523700, Prupe.1G064500, Prupe.1G332200, Prupe.3G158300, Prupe.8G027100, Prupe.2G006700, Prupe.6G198000, Prupe.2G223800, Prupe.6G125200, Prupe.3G181200,
Prupe.7G003900, Prupe.3G235100, Prupe.8G118000, Prupe.7G253800, Prupe.4G031200, Prupe.4G167800, Prupe.8G147900, Prupe.8G206000, Prupe.1G331500
